Folate transport and metabolism - Shewanella livingstonensis
KEGG pathway slj04981
Organism: Shewanella livingstonensis (Prokaryotes > Bacteria > other Gammaproteobacteria > Shewanella)
Derived from the reference map by orthology, which does not show that the pathway is active here.
Class: Organismal Systems > Digestive system

Genes:
- EGC82_05135: 5-formyltetrahydrofolate cyclo-ligase [K01934; EC 6.3.3.2]
- EGC82_17515: type 3 dihydrofolate reductase [K00287; EC 1.5.1.3]
- EGC82_06840: serine hydroxymethyltransferase [K00600; EC 2.1.2.1]
- EGC82_16890: thymidylate synthase [K00560; EC 2.1.1.45]
- EGC82_06015: methionine synthase [K00548; EC 2.1.1.13]
